Cell cycle organisation > mitosis and meiosis > meiotic recombination > meiotic crossover > class II interference-insensitive crossover pathway > MUS81-independent pathway > endonuclease (FAN1)
Oryza sativa Kitaake, MapMan bin assignment (PLAZA 5.0)

Identifier: 13.3.5.5.2.2.1
Parent bin: Cell cycle organisation > mitosis and meiosis > meiotic recombination > meiotic crossover > class II interference-insensitive crossover pathway > MUS81-independent pathway

Genes assigned to this bin (1):
- OsKitaake06g051000
